Glycine biosynthesis in Luteipulveratus mongoliensis

Class: Amino-acid biosynthesis. Proteins placed by automatic annotation (unreviewed entries).

Sub-pathway: glycine from L-serine
Step 1 of 1: glycine hydroxymethyltransferase (EC 2.1.2.1). Genes: glyA (VV02_19515, A0A0K1JLB5)
  (6R)-5,10-methylene-5,6,7,8-tetrahydrofolate + glycine + H2O = (6S)-5,6,7,8-tetrahydrofolate + L-serine [RHEA:15481]
